Organism: Elaeis guineensis
Source: MapMan bin assignment (PLAZA 5.0)

Genes assigned to this bin (2):
- p5.00_sc00310_p0010
- p5.00_sc00059_p0068

MapMan bin: Vesicle trafficking > post-Golgi trafficking > target membrane fusion > regulation > regulatory ATPase (NSF/SEC18)
Identifier: 22.3.5.2.4
Parent bin: Vesicle trafficking > post-Golgi trafficking > target membrane fusion > regulation
